LPS lipid A biosynthesis in Muricoccus pecuniae

Class: Bacterial outer membrane biogenesis. Proteins placed by automatic annotation (unreviewed entries).

Member: glucosamine-1-phosphate N-acetyltransferase (EC 2.3.1.157); UDP-N-acetylglucosamine diphosphorylase (EC 2.7.7.23). Genes: glmU (FHS87_000893, A0A840YG79)
  alpha-D-glucosamine 1-phosphate + acetyl-CoA = N-acetyl-alpha-D-glucosamine 1-phosphate + CoA + H(+) [RHEA:13725]
  N-acetyl-alpha-D-glucosamine 1-phosphate + UTP + H(+) = UDP-N-acetyl-alpha-D-glucosamine + diphosphate [RHEA:13509]
Member: UDP-3-O-(3-hydroxymyristoyl)glucosamine N-acyltransferase (EC 2.3.1.191). Genes: lpxD (FHS87_001479, A0A840Y1H7)
  a UDP-3-O-[(3R)-3-hydroxyacyl]-alpha-D-glucosamine + a (3R)-hydroxyacyl-[ACP] = a UDP-2-N,3-O-bis[(3R)-3-hydroxyacyl]-alpha-D-glucosamine + holo-[ACP] + H(+) [RHEA:53836]
Member: lipid-A-disaccharide synthase (EC 2.4.1.182). Genes: lpxB (FHS87_001422, A0A840YHG2)
  a lipid X + a UDP-2-N,3-O-bis[(3R)-3-hydroxyacyl]-alpha-D-glucosamine = a lipid A disaccharide + UDP + H(+) [RHEA:67828]
